Organism: Ceratophyllum demersum
Source: MapMan bin assignment (PLAZA 5.0)

Genes assigned to this bin (3):
- CDE11G0301
- CDE05G0241
- CDE06G0465

MapMan bin: Protein biosynthesis > ribosome biogenesis > large ribosomal subunit (LSU) > LSU proteome > component RPL27
Identifier: 17.1.2.1.27
Parent bin: Protein biosynthesis > ribosome biogenesis > large ribosomal subunit (LSU) > LSU proteome
